Organism: Medicago truncatula
Source: MapMan bin assignment (PLAZA 5.0)

Genes assigned to this bin (3):
- Medtr1g021680
- Medtr3g082900
- Medtr3g111590

MapMan bin: Vesicle trafficking > exocytic trafficking > Exocyst complex > component SEC3
Identifier: 22.5.1.2
Parent bin: Vesicle trafficking > exocytic trafficking > Exocyst complex
